Organism: Chenopodium quinoa. Proteins placed by automatic annotation (unreviewed entries).

Sub-pathway: L-threonine from L-aspartate
Step 1 of 5: aspartate kinase (EC 2.7.2.4). Genes: LOC110711820 (A0A803L1G8)
  L-aspartate + ATP = 4-phospho-L-aspartate + ADP [RHEA:23776]
Step 1 of 5: aspartate kinase (EC 2.7.2.4); homoserine dehydrogenase (EC 1.1.1.3). Genes: AUR62005967 (A0A803L278)
  L-aspartate + ATP = 4-phospho-L-aspartate + ADP [RHEA:23776]
  L-homoserine + NADP(+) = L-aspartate 4-semialdehyde + NADPH + H(+) [RHEA:15761]
Step 2 of 5: aspartate-semialdehyde dehydrogenase (EC 1.2.1.11). Genes: AUR62017612 (A0A803LRN3)
  L-aspartate 4-semialdehyde + phosphate + NADP(+) = 4-phospho-L-aspartate + NADPH + H(+) [RHEA:24284]
Step 3 of 5: homoserine dehydrogenase (EC 1.1.1.3). Genes: LOC110688224 (A0A803KRF2), LOC110683503 (A0A803LXH0)
  L-homoserine + NADP(+) = L-aspartate 4-semialdehyde + NADPH + H(+) [RHEA:15761]
Step 4 of 5: homoserine kinase (EC 2.7.1.39). Genes: LOC110681864 (A0A803LGT0)
  L-homoserine + ATP = O-phospho-L-homoserine + ADP + H(+) [RHEA:13985]
Step 5 of 5: threonine synthase (EC 4.2.3.1). Genes: AUR62041284 (A0A803N6E6)
  O-phospho-L-homoserine + H2O = L-threonine + phosphate [RHEA:10840]

Pathway: L-threonine biosynthesis (amino-acid biosynthesis) in Chenopodium quinoa.
